GMP biosynthesis in Ectopseudomonas guguanensis

Class: Purine metabolism. Proteins placed by automatic annotation (unreviewed entries).

Sub-pathway: GMP from XMP (L-Gln route)
Step 1 of 1: GMP synthase (glutamine-hydrolyzing) (EC 6.3.5.2). Genes: guaA (SAMN05216213_109114, A0A1H0X3U6)
  XMP + L-glutamine + ATP + H2O = GMP + L-glutamate + AMP + diphosphate + 2 H(+) [RHEA:11680]
